Organism: Psychrosphaera haliotis. Proteins placed by automatic annotation (unreviewed entries).

Sub-pathway: sulfite from sulfate
Step 1 of 3: sulfate adenylyltransferase (EC 2.7.7.4). Genes: cysN (GNP35_01910, A0A6N8F7H7), cysD (GNP35_01915, A0A6N8F8X7)
  sulfate + ATP + H(+) = adenosine 5'-phosphosulfate + diphosphate [RHEA:18133]
Step 2 of 3: adenylyl-sulfate kinase (EC 2.7.1.25). Genes: cysC (GNP35_01900, A0A6N8F8E5)
  adenosine 5'-phosphosulfate + ATP = 3'-phosphoadenylyl sulfate + ADP + H(+) [RHEA:24152]

Pathway: hydrogen sulfide biosynthesis (sulfur metabolism) in Psychrosphaera haliotis.
